One subsystem of Gut microbiome atlas model msp_0875, a genome-scale metabolic model of unclassified Bacteroides (metagenomic species pangenome msp_0875): 10 reactions.
The model file names no subsystems; reactions are grouped by the subsystem or pathway that their identifiers have in BiGG, VMH, KEGG or MetaCyc, so a group may be only a fragment of its pathway.

1. D-Glucosamine 1-phosphate 1,6-phosphomutase, EC 5.4.2.10, 5.4.2.2
   D-Glucosamine1-phosphate <-> D-Glucosamine phosphate  (cytosol)

2. Acetyl-CoA:D-glucosamine-1-phosphate N-acetyltransferase, EC 2.3.1.157, 2.3.1.4
   Acetyl-CoA + D-Glucosamine1-phosphate -> CoA + H+ + N-Acetyl-D-glucosamine1-phosphate  (cytosol)

3. UTP:N-acetyl-alpha-D-glucosamine-1-phosphate uridylyltransferase, EC 2.7.7.23
   UTP + N-Acetyl-D-glucosamine1-phosphate <-> PPi + UDP-N-acetylglucosamine  (cytosol)

4. UDP-N-acetyl-D-glucosamine 2-epimerase, EC 5.1.3.14
   UDP-N-acetylglucosamine <-> UDP-N-acetyl-D-mannosamine  (cytosol)

5. rxn01953, EC 3.1.4.-, 5.1.3.14
   H2O + UDP-N-acetyl-D-mannosamine -> UDP + N-Acetyl-D-mannosamine  (cytosol)

6. Phosphoenolpyruvate:UDP-N-acetyl-D-glucosamine, EC 2.5.1.7
   UDP-N-acetylglucosamine + Phosphoenolpyruvate <-> Phosphate + H+ + UDP-N-acetylglucosamine enolpyruvate  (cytosol)

7. UDP-N-acetylmuramate:NADP+ oxidoreductase, EC 1.1.1.158
   NADH + H+ + UDP-N-acetylglucosamine enolpyruvate -> NAD + UDP-MurNAc  (cytosol)

8. UDP-N-acetylmuramate:NADP+ oxidoreductase, EC 1.1.1.158
   NADPH + H+ + UDP-N-acetylglucosamine enolpyruvate -> NADP + UDP-MurNAc  (cytosol)

9. rxn07476, EC 2.7.8.-
   Undecaprenylphosphate + UDP-L-Ara4FN <-> UDP + Undecaprenyl phosphate alpha-L-Ara4FN  (cytosol)

10. N-acetylmuramate 6-phosphate hydrolase, EC 4.2.1.126
   H2O + MurNAc 6-phosphate -> D-Lactate + N-Acetyl-D-glucosamine 6-phosphate  (cytosol)

Subsystem: Amino sugar and nucleotide sugar metabolism